L-proline biosynthesis in Mannheimia granulomatis

Class: Amino-acid biosynthesis. Proteins placed by automatic annotation (unreviewed entries).

Sub-pathway: L-glutamate 5-semialdehyde from L-glutamate
Step 1 of 2: glutamate 5-kinase (EC 2.7.2.11). Genes: proB (AK33_08285, A0A011P6L1)
  L-glutamate + ATP = L-glutamyl 5-phosphate + ADP [RHEA:14877]
Step 2 of 2: glutamate-5-semialdehyde dehydrogenase (EC 1.2.1.41). Genes: proA (AK33_06280, A0A011NCL7)
  L-glutamate 5-semialdehyde + phosphate + NADP(+) = L-glutamyl 5-phosphate + NADPH + H(+) [RHEA:19541]

Sub-pathway: L-proline from L-glutamate 5-semialdehyde
Step 1 of 1: pyrroline-5-carboxylate reductase (EC 1.5.1.2). Genes: proC (AK33_01995, A0A011PA31)
  L-proline + NAD(+) = (S)-1-pyrroline-5-carboxylate + NADH + 2 H(+) [RHEA:14105]
  L-proline + NADP(+) = (S)-1-pyrroline-5-carboxylate + NADPH + 2 H(+) [RHEA:14109]
